Protein homeostasis > autophagy
Ceratophyllum demersum, MapMan bin assignment (PLAZA 5.0)

Identifier: 19.3
Parent bin: Protein homeostasis
Child terms with annotated genes: Protein homeostasis > autophagy > initiation complex (9); Protein homeostasis > autophagy > nucleation complexes (12); Protein homeostasis > autophagy > phagophore expansion (39)

Protein homeostasis > autophagy > initiation complex (9):
CDE02G0556 CDE02G1528 CDE02G2410 CDE02G2829 CDE03G0126 CDE04G1095 CDE04G2119 CDE05G3326 CDE08G1261

Protein homeostasis > autophagy > nucleation complexes (12):
CDE09G0489, CDE05G0167, CDE09G1401, CDE08G1272, CDE04G1922, CDE05G2350, CDE06G0341, CDE07G1877, CDE07G0985, CDE04G0916, CDE04G0749, CDE05G0988

Protein homeostasis > autophagy > phagophore expansion (39):
CDE04G2022, CDE06G1301, CDE08G1043, CDE04G0030, CDE06G2038, CDE09G0350, CDE11G0549, CDE02G0976, CDE09G0870, CDE06G1594, CDE11G0177, CDE04G2995, CDE02G3928, CDE02G1794, CDE11G0083, CDE08G0418, CDE09G1277, CDE02G0084, CDE08G0634, CDE06G0193, CDE05G2831, CDE05G2341, CDE09G1352, CDE05G1158, CDE04G2838,
CDE06G2114, CDE04G0201, CDE04G2303, CDE06G1379, CDE05G1235, CDE04G3285, CDE05G0276, CDE02G1991, CDE02G0565, CDE05G1497, CDE11G1182, CDE07G0439, CDE08G0852, CDE12G0922
